Organism: Spirodela polyrhiza
Source: MapMan bin assignment (MapMan store resource 545)

P-coumaroyl-CoA biosynthesis (16):
spipo21g0012700, spipo3g0095700, spipo10g0010700, spipo1g0003500, spipo11g0025500, spipo5g0067700, spipo21g0012800, spipo15g0044700, spipo21g0012900, spipo29g0013100, spipo21g0002800, spipo24g0017300, spipo6g0058400, spipo5g0006100, spipo4g0082600, spipo12g0053800

Flavonoid biosynthesis (37):
spipo10g0021500 spipo19g0016400 spipo10g0021700 spipo11g0037100 spipo0g0115000 spipo25g0017700 spipo13g0015800 spipo2g0086600 spipo24g0018800 spipo12g0015600 spipo17g0004900 spipo1g0061600 spipo25g0004100 spipo4g0065100 spipo10g0022300 spipo15g0009000 spipo20g0017000 spipo10g0000200 spipo2g0016100 spipo1g0077200 spipo2g0086700 spipo0g0155000 spipo29g0020600 spipo10g0036000 spipo8g0071400
spipo0g0181600 spipo25g0004200 spipo14g0054900 spipo24g0019000 spipo1g0017800 spipo25g0001800 spipo7g0010700 spipo17g0005000 spipo24g0018500 spipo10g0021600 spipo10g0035700 spipo5g0006800

Lignan biosynthesis (4):
spipo30g0007800, spipo30g0007500, spipo8g0018500, spipo8g0018700

MapMan bin: Secondary metabolism > phenolics
Identifier: 9.2
Parent bin: Secondary metabolism
Child terms with annotated genes: Secondary metabolism > phenolics > p-coumaroyl-CoA biosynthesis (16); Secondary metabolism > phenolics > flavonoid biosynthesis (37); Secondary metabolism > phenolics > lignan biosynthesis (4)
